Alanine and aspartate metabolism in Delftia acidovorans CCUG 15835
Subsystem of AGORA2 Delftia acidovorans CCUG 15835, a genome-scale metabolic model of Delftia acidovorans CCUG 15835, version 2.01. It holds 11 reactions and 34 genes.

reaction | equation | compartment | EC | gene rule | PMID
Alanine Racemase | L-alanine ⇌ D-alanine | cytosol | 5.1.1.1 | 883100.3.4545.peg | -
D-alanine--D-alanine ligase (EC 6.3.2.4) | 2 D-alanine + ATP → ADP + D-Alanyl-D-alanine + H+ + phosphate | cytosol | 6.3.2.4 | - | -
D-Amino acid dehydrogenase | D-alanine + FAD + H2O → FADH2 + Ammonium + Pyruvate | cytosol | 1.4.99.1 | HMPREF9702_RS08760 or HMPREF9702_RS09915 or HMPREF9702_RS24545 or HMPREF9702_RS04220 | -
ala-L[c]:3-oxopropanoate aminotransferase | 2-methyl-3-oxopropanoate + L-alanine ⇌ (S)-3-aminoisobutyric acid + Pyruvate | cytosol | 2.6.1.18 | HMPREF9702_RS16670 | -
N-Acetyl-L-Aspartate Amidohydrolase | N-acetyl-L-aspartate(2-) + H2O → Acetate + L-aspartate | cytosol | 3.5.1.15 | HMPREF9702_RS00625 | -
Argininosuccinate Synthase | L-aspartate + ATP + L-citrulline → AMP + N(omega)-(L-Arginino)succinate + H+ + Diphosphate | cytosol | 6.3.4.5 | 883100.3.1039_23.peg | -
Argininosuccinate Lyase | N(omega)-(L-Arginino)succinate ⇌ L-arginine + Fumarate | cytosol | 4.3.2.1 | 883100.3.454_26.peg or 883100.3.5467_25.peg | -
Asparagine Synthase (Glutamine-Hydrolysing) | L-aspartate + ATP + L-glutamine + H2O → AMP + L-asparagine + L-glutamate + H+ + Diphosphate | cytosol | 6.3.5.4 | 883100.3.137_11.peg or 883100.3.140_11.peg | -
L-Asparagine Amidohydrolase / Cyanoamino Acid Metabolism / Nitrogen Metabolism Ec:3.5.1.1 Ec:3.5.1.38 | L-asparagine + H2O → L-aspartate + Ammonium | cytosol | 3.5.1.38 | 883100.3.2204_15.peg or 883100.3.4277_15.peg or 883100.3.5875_15.peg | -
L-aspartase | L-aspartate → Fumarate + Ammonium | cytosol | 4.3.1.1 | HMPREF9702_RS11940 | -
Aspartate Transaminase | 2-Oxoglutarate + L-aspartate ⇌ L-glutamate + Oxaloacetate | cytosol | 2.6.1.1 | 883100.3.1110.peg or 883100.3.1229.peg or 883100.3.1543.peg or 883100.3.2790.peg or 883100.3.3098.peg or 883100.3.3510.peg or 883100.3.3540.peg or 883100.3.395.peg or 883100.3.4295.peg or 883100.3.4957.peg or 883100.3.55.peg or 883100.3.5534.peg or 883100.3.5655.peg or 883100.3.571.peg or 883100.3.5759.peg or 883100.3.6042.peg or 883100.3.6251.peg or 883100.3.66.peg | -

Genes: 883100.3.4545.peg, 883100.3.454_26.peg, 883100.3.5467_25.peg, 883100.3.1039_23.peg, 883100.3.137_11.peg, 883100.3.140_11.peg, HMPREF9702_RS11940, 883100.3.1110.peg, 883100.3.1229.peg, 883100.3.1543.peg, 883100.3.2790.peg, 883100.3.3098.peg, 883100.3.3510.peg, 883100.3.3540.peg, 883100.3.395.peg, 883100.3.4295.peg, 883100.3.4957.peg, 883100.3.55.peg, 883100.3.5534.peg, 883100.3.5655.peg, 883100.3.571.peg, 883100.3.5759.peg, 883100.3.6042.peg, 883100.3.6251.peg, 883100.3.66.peg, HMPREF9702_RS08760, HMPREF9702_RS09915, HMPREF9702_RS24545, HMPREF9702_RS04220, HMPREF9702_RS16670, HMPREF9702_RS00625, 883100.3.2204_15.peg, 883100.3.4277_15.peg, 883100.3.5875_15.peg